Pathway: alpha-Linolenic acid metabolism - Chromohalobacter canadensis
KEGG pathway ccag00592
Organism: Chromohalobacter canadensis (Prokaryotes > Bacteria > other Gammaproteobacteria > Chromohalobacter)
Derived from the reference map by orthology, which does not show that the pathway is active here.
Class: Metabolism > Lipid metabolism

[Reactions]
- 3-Oxo-OPC8-CoA => OPC6-CoA. OPC6-CoA + Acetyl-CoA <=> CoA + 3-Oxo-OPC8-CoA (R07891, EC 2.3.1.16). Catalysed by acetyl-CoA acyltransferase: fadA (SR908_02705).
- 3-Oxo-OPC6-CoA => OPC4-CoA. OPC4-CoA + Acetyl-CoA <=> CoA + 3-Oxo-OPC6-CoA (R07895, EC 2.3.1.16). Catalysed by acetyl-CoA acyltransferase: fadA.
- 3-Oxo-OPC4-CoA => (+)-7-Isojasmonic acid CoA. (+)-7-Isojasmonic acid CoA + Acetyl-CoA <=> CoA + 3-Oxo-OPC4-CoA (R07899, EC 2.3.1.16). Catalysed by acetyl-CoA acyltransferase: fadA.
- Phosphatidylcholine => (9Z,12Z,15Z)-Octadecatrienoic acid. Phosphatidylcholine + H2O <=> 1-Acyl-sn-glycero-3-phosphocholine + (9Z,12Z,15Z)-Octadecatrienoic acid (R07859, EC 3.1.1.4). Catalysed by phospholipase A1/A2: SR908_14560.
- Phosphatidylcholine => (9Z,12Z,15Z)-Octadecatrienoic acid. Phosphatidylcholine + H2O <=> 2-Acyl-sn-glycero-3-phosphocholine + (9Z,12Z,15Z)-Octadecatrienoic acid (R07860, EC 3.1.1.32). Catalysed by phospholipase A1/A2: SR908_14560.

[Compounds on the reference map, across all species]
Phosphatidylcholine; (9S,13S,15Z)-12-Oxophyto-10,15-dienoate; (9Z,15Z)-(13S)-12,13-Epoxyoctadeca-9,11,15-trienoic acid; (9S,13S,15Z)-12-Oxo-10,11-dihydrophyto-15-enoate; 13(S)-HPOT; (9Z,12Z,15Z)-Octadecatrienoic acid; (-)-Jasmonic acid; 3-Hexenol; Methyl jasmonate; Stearidonic acid; Traumatic acid; Traumatin; 3-Hexenal; 12-Oxo-9(Z)-dodecenoic acid; 13(S)-HOT; (+)-7-Isojasmonic acid; (+)-7-Isomethyljasmonate; Etherolenic acid; Colnelenic acid; 9(S)-HPOT; 9-Oxononanoic acid; 3,6-Nonadienal; 9,10-EOT; 10-OPDA; 9(S)-HOT; OPC8-CoA; trans-2-Enoyl-OPC8-CoA; 3-Oxo-OPC8-CoA; OPC6-CoA; trans-2-Enoyl-OPC6-CoA; 3-Oxo-OPC6-CoA; OPC4-CoA; trans-2-Enoyl-OPC4-CoA; 3-Oxo-OPC4-CoA; (+)-7-Isojasmonic acid CoA; 2(R)-HPOT; 2(R)-HOT; Heptadecatrienal; Norlinolenic acid; Volicitin; 17-Hydroxylinolenic acid; (3Z)-Hex-3-en-1-yl acetate; 9-Hydroxy-12-oxo-10(E),15(Z)-octadecadienoic acid; 9-Hydroxy-12-oxo-15(Z)-octadecenoic acid
